UDP-N-acetyl-alpha-D-glucosamine biosynthesis in Nocardia brasiliensis ATCC 700358

Class: Nucleotide-sugar biosynthesis. Proteins placed by automatic annotation (unreviewed entries).

Sub-pathway: UDP-N-acetyl-alpha-D-glucosamine from N-acetyl-alpha-D-glucosamine 1-phosphate
Step 1 of 1: UDP-N-acetylglucosamine diphosphorylase (EC 2.7.7.23); glucosamine-1-phosphate N-acetyltransferase (EC 2.3.1.157). Genes: glmU (O3I_036965, K0F7K5)
  N-acetyl-alpha-D-glucosamine 1-phosphate + UTP + H(+) = UDP-N-acetyl-alpha-D-glucosamine + diphosphate [RHEA:13509]
  alpha-D-glucosamine 1-phosphate + acetyl-CoA = N-acetyl-alpha-D-glucosamine 1-phosphate + CoA + H(+) [RHEA:13725]
